Biotin biosynthesis in Acinetobacter bohemicus

Class: Cofactor biosynthesis. Proteins placed by automatic annotation (unreviewed entries).

Sub-pathway: 7,8-diaminononanoate from 8-amino-7-oxononanoate (SAM route)
Step 1 of 1: adenosylmethionine--8-amino-7-oxononanoate transaminase (EC 2.6.1.62). Genes: bioA (SAMN05444586_101169, A0A1I6TKI7)
  (8S)-8-amino-7-oxononanoate + S-adenosyl-L-methionine = S-adenosyl-4-methylsulfanyl-2-oxobutanoate + (7R,8S)-7,8-diammoniononanoate [RHEA:16861]

Sub-pathway: biotin from 7,8-diaminononanoate
Step 1 of 2: dethiobiotin synthase (EC 6.3.3.3). Genes: bioD (SAMN05444586_101166, A0A1I6TKD1)
  (7R,8S)-7,8-diammoniononanoate + CO2 + ATP = (4R,5S)-dethiobiotin + ADP + phosphate + 3 H(+) [RHEA:15805]
  (7R,8S)-8-amino-7-(carboxyamino)nonanoate + ATP = (4R,5S)-dethiobiotin + ADP + phosphate + H(+) [RHEA:63684]
Step 2 of 2: biotin synthase (EC 2.8.1.6). Genes: bioB (SAMN05444586_100159, A0A1I6NQQ4)
  (4R,5S)-dethiobiotin + (sulfur carrier)-SH + 2 reduced [2Fe-2S]-[ferredoxin] + 2 S-adenosyl-L-methionine = (sulfur carrier)-H + biotin + 2 5'-deoxyadenosine + 2 L-methionine + 2 oxidized [2Fe-2S]-[ferredoxin] [RHEA:22060]

Not placed at a step:
Member: malonyl-[acyl-carrier protein] O-methyltransferase (EC 2.1.1.197). Genes: bioC (SAMN05444586_101167, A0A1I6TK53)
  malonyl-[ACP] + S-adenosyl-L-methionine = malonyl-[ACP] methyl ester + S-adenosyl-L-homocysteine [RHEA:17105]
